TRAF6 mediated IRF7 activation

Organism: Sus scrofa
Source: Reactome R-SSC-933541

Inferred computationally, by protein orthology, from the curated human pathway; names of forms and residue numbers follow that pathway's proteins.

Parent pathway: DDX58/IFIH1-mediated induction of interferon-alpha/beta

References, PMID: 19479062

Steps, following the curated links (steps without a link are placed after those that make their inputs):

Step 1: Dimerization of p-IRF7
Inputs: 2 phospho-Irf7 (IRF7)
Outputs: p-2S-IRF7:p-2S-IRF7
Takes place in: cytosol
Where:
  phospho-Irf7 (IRF7): with O-phospho-L-serine at 477, O-phospho-L-serine at 479
  p-2S-IRF7:p-2S-IRF7 = complex of 2 phospho-Irf7 (IRF7)
References, PMID: 11073981, 20043992
Next: step 2
Leads on, in another pathway, to: p-IRF7:p-IRF7 translocates to the nucleus (in DEx/H-box helicases activate type I IFN and inflammatory cytokines production)

Step 2: Translocation of p-IRF7:p-IRF7 to nucleus
Inputs: p-2S-IRF7:p-2S-IRF7 [cytosol]
Outputs: 2xp-S477,S479-IRF7 [nucleoplasm]
Where:
  2xp-S477,S479-IRF7 = complex of 2 phospho-Irf7 (IRF7)
References, PMID: 11073981, 20043992
Next: step 3

Step 3: p-IRF7 dimer interacts with coactivator CBP/p300
Inputs: CBP/p300 + 2xp-S477,S479-IRF7
Outputs: CBP/p300:pIRF7:pIRF7
Takes place in: nucleoplasm
Where:
  CBP/p300 = any of CREBBP, EP300
  CBP/p300:pIRF7:pIRF7 = complex of CBP/p300, 2xp-S477,S479-IRF7
References, PMID: 12604599

Step 4: Formation of VAF (virus-activated factor) complex
Inputs: CBP/p300 + IRF3-P:IRF7-P
Outputs: VAF (virus-activated factor)
Takes place in: nucleoplasm
Where:
  IRF3-P:IRF7-P = complex of phospho-Irf7 (IRF7), Homologues of p-4S,T404-IRF3
  Homologues of p-4S,T404-IRF3 = any of phospho-IRF3 {O-phospho-L-serine at 396, O-phospho-L-serine at 398, O-phospho-L-serine at 402, O-phospho-L-serine at 405, O-phospho-L-threonine at 404}
  VAF (virus-activated factor) = complex of CBP/p300, IRF3-P:IRF7-P
References, PMID: 9660935
Follows, from another pathway: Translocation of phosphorylated IRF3,IRF7 dimers into nucleus (in TRAF3-dependent IRF activation pathway)

Members (4): CREBBP, EP300, IRF3, IRF7